A KEGG organism pathway
Organism: Desulfomicrobium orale (Prokaryotes > Bacteria > Thermodesulfobacteriota > Desulfomicrobium)
Genes are placed on KEGG's reference pathway by orthology. The organism may not use every step.

[Genes]
* AXF15_04295: ribonuclease [K08300; EC 3.1.26.12]
* eno (AXF15_03570): enolase [K01689; EC 4.2.1.11]
* AXF15_08310: polyribonucleotide nucleotidyltransferase [K00962; EC 2.7.7.8]
* AXF15_07160: hypothetical protein [K12573; EC 3.1.13.1]
* AXF15_06665: RNA helicase [K05592; EC 5.6.2.7]
* AXF15_08030: transcription termination factor Rho [K03628]
* AXF15_02030: ribonuclease Y [K18682; EC 3.1.-.-]
* AXF15_01200: ribonuclease J [K12574; EC 3.1.-.-]
* AXF15_12590: diphosphate--fructose-6-phosphate 1-phosphotransferase [K00850; EC 2.7.1.11]
* dnaK (AXF15_00010): molecular chaperone DnaK [K04043]
* groEL (AXF15_05645): molecular chaperone GroEL [K04077; EC 5.6.1.7]
* AXF15_11770: hypothetical protein [K00970; EC 2.7.7.19]
* AXF15_05055: HD family phosphohydrolase [K00970; EC 2.7.7.19]

The pathway described above: RNA degradation - Desulfomicrobium orale
KEGG pathway doa03018
Class: Genetic Information Processing > Folding, sorting and degradation
